MapMan bin: External stimuli response > carbon dioxide > sensing and signalling > signal transducer kinase (OST1)
Species: Lupinus albus
Database: MapMan bin assignment (PLAZA 5.0)
Identifier: 26.2.1.3
Parent bin: External stimuli response > carbon dioxide > sensing and signalling

Genes assigned to this bin (2):
- Lalb_Chr17g0338321
- Lalb_Chr16g0384521
